A KEGG organism pathway
Organism: Macrococcoides bohemicum (Prokaryotes > Bacteria > Bacilli > Macrococcoides)
Derived from the reference map by orthology, which does not show that the pathway is active here.

Interactions and regulation (reference wiring, genes placed by orthology):
- HT586_10410 [aur] inhibits LL-37.

Genes:
- HT586_08165: N-acetylmuramoyl-L-alanine amidase [K01448; EC 3.5.1.28]
- HT586_04555: serine protease [K04771; EC 3.4.21.107]
- HT586_08870: trypsin-like peptidase domain-containing protein [K04771; EC 3.4.21.107]
- mprF (HT586_06440): bifunctional lysylphosphatidylglycerol flippase/synthetase MprF [K14205; EC 2.3.2.3]
- HT586_10410: peptidase M4 family protein [K01401; EC 3.4.24.29]

This pathway is Cationic antimicrobial peptide (CAMP) resistance - Macrococcoides bohemicum.
KEGG pathway mboe01503
Class: Human Diseases > Drug resistance: antimicrobial

Cationic antimicrobial peptides (CAMPs) play an important role in host defense against microbial infection and are key components of the innate immune response. These are found among all classes of life ranging from prokaryotes to humans. In addition to the natural peptides, thousands of synthetic variants have been produced. CAMPs weaken the integrity of the bacterial inner and outer membranes and subsequently kill bacterial cells. On the other hand, bacteria have developed a number of mechanisms against CAMPs. These resistance mechanisms include decreased affinity to CAMPs by substitution of anionic cell surface constituents with cationic molecules; biosynthesis and crosslinking of cell envelope components; external trapping mechanisms that bind or neutralize the CAMPs by direct secretion of proteins, or the release of CAMPs binding molecules from the host cell surface; membrane efflux pumps; and production of peptidases.
